Organism: Cryptosporidium parvum Iowa II. Proteins placed by automatic annotation (unreviewed entries).

Sub-pathway: CTP from cytidine
Step 1 of 3: uridine/cytidine kinase (EC 2.7.1.48). Genes: cgd8_2810 (Q5CVT8)
  uridine + ATP = UMP + ADP + H(+) [RHEA:16825]
  cytidine + ATP = CMP + ADP + H(+) [RHEA:24674]

Pathway: CTP biosynthesis via salvage pathway (pyrimidine metabolism) in Cryptosporidium parvum Iowa II.
